Acetyl-CoA biosynthesis in Exiguobacterium chiriqhucha RW-2

Class: Metabolic intermediate biosynthesis. Proteins placed by automatic annotation (unreviewed entries).

Sub-pathway: acetyl-CoA from acetate
Step 1 of 2: acetate kinase (EC 2.7.2.1). Genes: ackA (M467_13760, U1N358)
  acetate + ATP = acetyl phosphate + ADP [RHEA:11352]
